# Secondary metabolism > phenolics > p-coumaroyl-CoA biosynthesis > p-coumarate:CoA ligase (4CL)

Organism: Gossypium hirsutum
Source: MapMan bin assignment (PLAZA 5.0)

Genes assigned to this bin (8):
- Gohir.D10G050200
- Gohir.D05G144800
- Gohir.D03G050600
- Gohir.D05G006000
- Gohir.A02G140100
- Gohir.A05G005100
- Gohir.A05G142500
- Gohir.A10G049500

Identifier: 9.2.1.3
Parent bin: Secondary metabolism > phenolics > p-coumaroyl-CoA biosynthesis
